Poly(ribitol phosphate) teichoic acid biosynthesis in Lactiplantibacillus mudanjiangensis

Class: Cell wall biogenesis. Proteins placed by automatic annotation (unreviewed entries).

Member: D-ribitol-5-phosphate cytidylyltransferase (EC 2.7.7.40). Genes: tarI (MUDAN_MDHGFNIF_02795, A0A660E4W0)
  D-ribitol 5-phosphate + CTP + H(+) = CDP-L-ribitol + diphosphate [RHEA:12456]
Member: ribitol-5-phosphate 2-dehydrogenase (NADP(+)) (EC 1.1.1.405). Genes: tarJ (MUDAN_MDHGFNIF_02796, A0A660DWG1)
  D-ribitol 5-phosphate + NADP(+) = D-ribulose 5-phosphate + NADPH + H(+) [RHEA:19921]
